MapMan bin: Photosynthesis > photophosphorylation > photosystem II > photosynthetic acclimation > acclimation factor activities > acclimation factor (APE)
Species: Phyllostachys edulis
Database: MapMan bin assignment (PLAZA 5.0)
Identifier: 1.1.1.5.5.2
Parent bin: Photosynthesis > photophosphorylation > photosystem II > photosynthetic acclimation > acclimation factor activities

Genes assigned to this bin (3):
- PH02Gene43437
- PH02Gene24405
- PH02Gene36692
